# Kalax.0079s0014 targets

Organism: Kalanchoe marnieriana
Source: PlantRegMap
Method: promoter scan with the factor's binding motif, no further support

Genes with the motif in their promoter (1249):
Kalax.0735s0016, Kalax.0009s0068, Kalax.0028s0040, Kalax.0543s0018, Kalax.0317s0036, Kalax.0309s0018, Kalax.0258s0081, Kalax.0049s0109, Kalax.0432s0023, Kalax.0233s0039, Kalax.0307s0011, Kalax.0120s0007, Kalax.0035s0042, Kalax.0596s0029, Kalax.0024s0026, Kalax.0375s0030, Kalax.0312s0029, Kalax.0012s0049, Kalax.0218s0018, Kalax.0216s0021, Kalax.2359s0001, Kalax.0142s0059, Kalax.0297s0027, Kalax.0922s0011, Kalax.0304s0002,
Kalax.0643s0004, Kalax.0435s0035, Kalax.0440s0027, Kalax.1251s0003, Kalax.0162s0057, Kalax.1096s0007, Kalax.0364s0033, Kalax.0051s0003, Kalax.0298s0051, Kalax.0403s0038, Kalax.0057s0037, Kalax.0465s0013, Kalax.0793s0028, Kalax.0370s0019, Kalax.0081s0003, Kalax.0681s0009, Kalax.0104s0028, Kalax.0398s0034, Kalax.0512s0006, Kalax.0177s0023, Kalax.0536s0004, Kalax.0748s0008, Kalax.0776s0001, Kalax.1278s0005, Kalax.0090s0023,
Kalax.0091s0064, Kalax.0251s0008, Kalax.0481s0018, Kalax.1366s0001, Kalax.0160s0049, Kalax.0005s0115, Kalax.0012s0051, Kalax.0034s0041, Kalax.0222s0010, Kalax.0027s0166, Kalax.0129s0007, Kalax.0012s0218, Kalax.0018s0052, Kalax.0022s0005, Kalax.0776s0019, Kalax.0022s0084, Kalax.0253s0025, Kalax.0556s0024, Kalax.0040s0034, Kalax.0240s0034, Kalax.0484s0025, Kalax.0241s0052, Kalax.0061s0090, Kalax.0026s0019, Kalax.0130s0018,
Kalax.0006s0115, Kalax.1135s0003, Kalax.0261s0019, Kalax.0675s0008, Kalax.0035s0043, Kalax.0209s0020, Kalax.0870s0004, Kalax.1076s0006, Kalax.0205s0006, Kalax.0657s0012, Kalax.0019s0018, Kalax.0483s0001, Kalax.0008s0040, Kalax.0289s0042, Kalax.0039s0086, Kalax.0015s0148, Kalax.0006s0103, Kalax.0062s0102, Kalax.0109s0082, Kalax.0901s0003, Kalax.0037s0107, Kalax.0013s0206, Kalax.0091s0059, Kalax.0006s0201, Kalax.0091s0065,
Kalax.0426s0007, Kalax.0113s0020, Kalax.0004s0197, Kalax.0520s0019, Kalax.0016s0221, Kalax.0088s0031, Kalax.0052s0017, Kalax.0235s0005, Kalax.0592s0005, Kalax.0076s0080, Kalax.0086s0060, Kalax.0389s0014, Kalax.0675s0003, Kalax.0060s0104, Kalax.0067s0073, Kalax.0034s0058, Kalax.0386s0006, Kalax.0385s0034, Kalax.0907s0011, Kalax.0591s0010, Kalax.0008s0031, Kalax.1049s0002, Kalax.0125s0026, Kalax.0429s0019, Kalax.0027s0122,
Kalax.0225s0023, Kalax.0195s0049, Kalax.0557s0021, Kalax.0085s0107, Kalax.0930s0014, Kalax.0955s0008, Kalax.0021s0053, Kalax.0007s0139, Kalax.1201s0004, Kalax.0061s0041, Kalax.0232s0026, Kalax.0060s0148, Kalax.0007s0215, Kalax.0022s0033, Kalax.0056s0099, Kalax.0366s0006, Kalax.0361s0019, Kalax.0487s0030, Kalax.0311s0025, Kalax.0630s0006, Kalax.0733s0017, Kalax.0364s0026, Kalax.0635s0020, Kalax.0345s0055, Kalax.0132s0092,
Kalax.0636s0018, Kalax.0288s0031, Kalax.0987s0007, Kalax.0202s0004, Kalax.0911s0006, Kalax.0148s0013, Kalax.0020s0213, Kalax.0204s0033, Kalax.1659s0002, Kalax.0083s0034, Kalax.0210s0010, Kalax.0298s0032, Kalax.0388s0001, Kalax.0157s0030, Kalax.0488s0010, Kalax.0038s0004, Kalax.0056s0119, Kalax.0001s0248, Kalax.0810s0008, Kalax.0529s0025, Kalax.1684s0001, Kalax.0245s0004, Kalax.0232s0051, Kalax.0776s0004, Kalax.0022s0171,
Kalax.0029s0061, Kalax.1380s0003, Kalax.0112s0057, Kalax.0688s0005, Kalax.0460s0005, Kalax.0341s0062, Kalax.0769s0011, Kalax.0019s0144, Kalax.0670s0023, Kalax.0277s0060, Kalax.0320s0011, Kalax.0018s0014, Kalax.0010s0209, Kalax.0029s0096, Kalax.0557s0014, Kalax.0434s0017, Kalax.0210s0002, Kalax.0286s0018, Kalax.0490s0018, Kalax.0368s0001, Kalax.0294s0036, Kalax.0072s0070, Kalax.0020s0064, Kalax.0341s0030, Kalax.0388s0019,
Kalax.0091s0087, Kalax.0518s0005, Kalax.0708s0019, Kalax.0403s0021, Kalax.0386s0014, Kalax.0131s0018, Kalax.0064s0072, Kalax.1617s0002, Kalax.0412s0005, Kalax.0320s0020, Kalax.0007s0035, Kalax.0658s0028, Kalax.0022s0116, Kalax.0552s0025, Kalax.1218s0005, Kalax.0218s0066, Kalax.0359s0019, Kalax.0144s0012, Kalax.0189s0022, Kalax.0121s0029, Kalax.0191s0012, Kalax.0001s0134, Kalax.0572s0023, Kalax.0421s0027, Kalax.0115s0061,
Kalax.0069s0063, Kalax.0272s0006, Kalax.1040s0004, Kalax.0181s0074, Kalax.1007s0007, Kalax.0382s0035, Kalax.0324s0024, Kalax.0040s0092, Kalax.0136s0066, Kalax.1297s0005, Kalax.0054s0094, Kalax.0069s0084, Kalax.0069s0016, Kalax.0006s0058, Kalax.0097s0090, Kalax.0755s0010, Kalax.0257s0017, Kalax.0072s0068, Kalax.0387s0007, Kalax.0539s0025, Kalax.0190s0037, Kalax.0027s0043, Kalax.0091s0052, Kalax.0294s0032, Kalax.0275s0050,
Kalax.0029s0157, Kalax.0558s0015, Kalax.1041s0003, Kalax.0109s0039, Kalax.0054s0060, Kalax.0234s0053, Kalax.0016s0052, Kalax.0093s0011, Kalax.1133s0005, Kalax.0054s0029, Kalax.0697s0011, Kalax.1557s0001, Kalax.1397s0006, Kalax.0086s0041, Kalax.0481s0017, Kalax.0180s0010, Kalax.0051s0039, Kalax.0429s0014, Kalax.0918s0009, Kalax.0136s0096, Kalax.0051s0029, Kalax.0384s0023, Kalax.0179s0075, Kalax.1397s0007, Kalax.0165s0016,
Kalax.0752s0033, Kalax.0448s0035, Kalax.0594s0015, Kalax.0291s0033, Kalax.0009s0099, Kalax.0115s0060, Kalax.0500s0011, Kalax.0546s0015, Kalax.0303s0010, Kalax.1213s0004, Kalax.0124s0072, Kalax.0162s0052, Kalax.0266s0021, Kalax.0031s0090, Kalax.0037s0102, Kalax.0002s0270, Kalax.0492s0046, Kalax.0022s0122, Kalax.1182s0006, Kalax.0655s0018, Kalax.0063s0091, Kalax.1453s0005, Kalax.0185s0029, Kalax.0882s0001, Kalax.0024s0003,
Kalax.0670s0032, Kalax.0372s0024, Kalax.0032s0144, Kalax.0097s0032, Kalax.0289s0052, Kalax.0646s0027, Kalax.0710s0001, Kalax.0009s0265, Kalax.0239s0039, Kalax.0364s0003, Kalax.0037s0048, Kalax.0066s0090, Kalax.0850s0005, Kalax.0100s0022, Kalax.0811s0011, Kalax.0950s0006, Kalax.0135s0056, Kalax.0307s0042, Kalax.0674s0010, Kalax.0233s0043, Kalax.0267s0061, Kalax.0106s0016, Kalax.0034s0152, Kalax.0773s0030, Kalax.0530s0007,
Kalax.0040s0058, Kalax.0024s0102, Kalax.0652s0011, Kalax.0067s0048, Kalax.0140s0081, Kalax.0362s0025, Kalax.0760s0013, Kalax.0565s0032, Kalax.0471s0012, Kalax.0112s0063, Kalax.0126s0057, Kalax.0940s0012, Kalax.0023s0128, Kalax.0407s0008, Kalax.1111s0012, Kalax.0489s0014, Kalax.0030s0119, Kalax.0080s0062, Kalax.0323s0004, Kalax.0058s0009, Kalax.0104s0022, Kalax.1376s0006, Kalax.0111s0071, Kalax.0770s0010, Kalax.0396s0004,
Kalax.0641s0008, Kalax.1340s0002, Kalax.0925s0012, Kalax.0049s0080, Kalax.0822s0015, Kalax.0799s0005, Kalax.0002s0115, Kalax.0614s0004, Kalax.0009s0261, Kalax.0351s0022, Kalax.0211s0034, Kalax.0012s0026, Kalax.0481s0029, Kalax.0237s0047, Kalax.0207s0005, Kalax.0144s0027, Kalax.0152s0021, Kalax.0448s0021, Kalax.0030s0002, Kalax.0961s0006, Kalax.0026s0178, Kalax.0949s0015, Kalax.0401s0018, Kalax.0005s0201, Kalax.0451s0062,
Kalax.0152s0033, Kalax.0215s0014, Kalax.0479s0010, Kalax.0449s0033, Kalax.0445s0050, Kalax.1156s0010, Kalax.1341s0002, Kalax.0028s0029, Kalax.0019s0107, Kalax.0267s0035, Kalax.0263s0001, Kalax.0034s0057, Kalax.0140s0019, Kalax.1021s0007, Kalax.0868s0013, Kalax.0565s0010, Kalax.0500s0010, Kalax.0358s0009, Kalax.0118s0028, Kalax.0027s0011, Kalax.1584s0001, Kalax.0439s0036, Kalax.0608s0031, Kalax.0362s0023, Kalax.0201s0030,
Kalax.0179s0084, Kalax.0835s0009, Kalax.0218s0019, Kalax.0451s0020, Kalax.1547s0001, Kalax.0300s0048, Kalax.0010s0210, Kalax.0049s0120, Kalax.0005s0033, Kalax.0062s0006, Kalax.0445s0034, Kalax.0390s0015, Kalax.0353s0027, Kalax.0068s0037, Kalax.0215s0035, Kalax.0001s0207, Kalax.0045s0062, Kalax.0178s0030, Kalax.0294s0020, Kalax.0035s0048, Kalax.0177s0030, Kalax.1512s0004, Kalax.0078s0059, Kalax.0087s0011, Kalax.0042s0115,
Kalax.0205s0018, Kalax.0060s0008, Kalax.0192s0018, Kalax.0889s0017, Kalax.0112s0034, Kalax.0021s0057, Kalax.0028s0041, Kalax.1147s0004, Kalax.0006s0062, Kalax.0165s0046, Kalax.0082s0032, Kalax.0115s0086, Kalax.0095s0064, Kalax.0236s0040, Kalax.0025s0120, Kalax.0260s0005, Kalax.0151s0028, Kalax.0161s0002, Kalax.0252s0015, Kalax.0553s0006, Kalax.0604s0011, Kalax.0027s0104, Kalax.0285s0030, Kalax.0283s0004, Kalax.0081s0002,
Kalax.0572s0024, Kalax.0026s0155, Kalax.0091s0082, Kalax.0767s0017, Kalax.0073s0080, Kalax.0263s0064, Kalax.0109s0028, Kalax.0577s0017, Kalax.0097s0054, Kalax.0765s0001, Kalax.0499s0025, Kalax.0116s0003, Kalax.0890s0003, Kalax.0375s0058, Kalax.0036s0017, Kalax.0245s0021, Kalax.0153s0020, Kalax.0359s0021, Kalax.0024s0071, Kalax.0173s0011, Kalax.0631s0009, Kalax.0820s0010, Kalax.0088s0053, Kalax.0126s0064, Kalax.0283s0018,
Kalax.0009s0100, Kalax.1065s0006, Kalax.0517s0005, Kalax.0134s0022, Kalax.0030s0070, Kalax.0271s0019, Kalax.0082s0012, Kalax.0003s0135, Kalax.0004s0224, Kalax.0177s0039, Kalax.0040s0003, Kalax.0201s0029, Kalax.0099s0025, Kalax.0281s0028, Kalax.0141s0001, Kalax.1209s0001, Kalax.0025s0037, Kalax.0174s0027, Kalax.0114s0105, Kalax.0339s0005, Kalax.0015s0197, Kalax.0145s0007, Kalax.0024s0027, Kalax.0398s0033, Kalax.0082s0035,
Kalax.0023s0078, Kalax.0141s0064, Kalax.0034s0045, Kalax.0860s0012, Kalax.0163s0023, Kalax.0016s0147, Kalax.0153s0007, Kalax.0077s0067, Kalax.0176s0031, Kalax.0400s0011, Kalax.0578s0008, Kalax.0140s0074, Kalax.0252s0033, Kalax.0007s0116, Kalax.0531s0006, Kalax.0352s0012, Kalax.0002s0264, Kalax.0098s0047, Kalax.0411s0016, Kalax.0033s0057, Kalax.0040s0088, Kalax.0266s0019, Kalax.0011s0052, Kalax.0545s0010, Kalax.0024s0162,
Kalax.0176s0006, Kalax.0539s0015, Kalax.0020s0149, Kalax.0734s0010, Kalax.0013s0239, Kalax.0197s0021, Kalax.0451s0059, Kalax.0028s0179, Kalax.0688s0014, Kalax.0034s0086, Kalax.0015s0170, Kalax.0600s0004, Kalax.0678s0012, Kalax.0171s0030, Kalax.0045s0136, Kalax.0611s0010, Kalax.0029s0076, Kalax.0203s0017, Kalax.0303s0041, Kalax.1071s0005, Kalax.0476s0027, Kalax.0375s0016, Kalax.0235s0002, Kalax.1313s0003, Kalax.0269s0049,
Kalax.0778s0017, Kalax.0415s0030, Kalax.1232s0003, Kalax.0003s0177, Kalax.0033s0114, Kalax.0860s0003, Kalax.0310s0039, Kalax.0157s0009, Kalax.0013s0161, Kalax.0271s0010, Kalax.0026s0059, Kalax.0820s0009, Kalax.0252s0012, Kalax.0235s0030, Kalax.0084s0022, Kalax.0069s0070, Kalax.0668s0012, Kalax.0113s0048, Kalax.0353s0006, Kalax.0326s0024, Kalax.0364s0001, Kalax.0293s0038, Kalax.0858s0004, Kalax.0759s0006, Kalax.0204s0023,
Kalax.0364s0013, Kalax.0593s0025, Kalax.0756s0008, Kalax.0697s0003, Kalax.0388s0043, Kalax.0263s0015, Kalax.1112s0007, Kalax.0029s0158, Kalax.1329s0005, Kalax.1288s0007, Kalax.0490s0022, Kalax.0030s0093, Kalax.0024s0183, Kalax.0776s0005, Kalax.0514s0026, Kalax.0028s0020, Kalax.0033s0151, Kalax.0120s0035, Kalax.0356s0004, Kalax.0394s0020, Kalax.0018s0182, Kalax.0395s0014, Kalax.0135s0069, Kalax.0017s0025, Kalax.0013s0032,
Kalax.0363s0007, Kalax.0540s0014, Kalax.0757s0017, Kalax.0081s0033, Kalax.1160s0001, Kalax.0905s0013, Kalax.0278s0028, Kalax.0083s0008, Kalax.0005s0077, Kalax.0254s0021, Kalax.0217s0014, Kalax.0589s0018, Kalax.0287s0008, Kalax.0151s0057, Kalax.0015s0171, Kalax.0181s0046, Kalax.0052s0023, Kalax.0543s0031, Kalax.0006s0221, Kalax.0968s0008, Kalax.0207s0033, Kalax.0421s0036, Kalax.0574s0031, Kalax.0451s0031, Kalax.0148s0028,
Kalax.0447s0028, Kalax.0238s0071, Kalax.0172s0024, Kalax.1002s0014, Kalax.0567s0005, Kalax.0017s0185, Kalax.0018s0101, Kalax.0084s0063, Kalax.0872s0016, Kalax.0009s0270, Kalax.0076s0027, Kalax.0476s0028, Kalax.0659s0012, Kalax.0149s0017, Kalax.0396s0010, Kalax.0458s0025, Kalax.0015s0009, Kalax.1540s0003, Kalax.0029s0105, Kalax.1360s0006, Kalax.0572s0014, Kalax.0099s0047, Kalax.0075s0057, Kalax.0092s0053, Kalax.0331s0030,
Kalax.0609s0007, Kalax.0067s0075, Kalax.0066s0087, Kalax.0481s0008, Kalax.0006s0238, Kalax.0054s0054, Kalax.0082s0084, Kalax.0003s0113, Kalax.0756s0003, Kalax.0364s0035, Kalax.0371s0041, Kalax.0067s0041, Kalax.1085s0008, Kalax.0301s0005, Kalax.0541s0036, Kalax.0159s0062, Kalax.0515s0013, Kalax.0493s0039, Kalax.0088s0005, Kalax.0357s0007, Kalax.0045s0073, Kalax.0364s0027, Kalax.0013s0020, Kalax.0510s0032, Kalax.0713s0021,
Kalax.0662s0006, Kalax.0178s0011, Kalax.0017s0148, Kalax.1003s0006, Kalax.0058s0034, Kalax.0447s0029, Kalax.0189s0063, Kalax.0065s0037, Kalax.0334s0019, Kalax.0047s0029, Kalax.0497s0037, Kalax.0059s0008, Kalax.0674s0008, Kalax.0349s0041, Kalax.0514s0022, Kalax.0260s0039, Kalax.0126s0065, Kalax.1624s0003, Kalax.0114s0114, Kalax.0677s0021, Kalax.0224s0045, Kalax.0060s0068, Kalax.0637s0021, Kalax.0277s0009, Kalax.0231s0055,
Kalax.0368s0005, Kalax.0068s0085, Kalax.0261s0023, Kalax.0021s0032, Kalax.0021s0111, Kalax.0256s0011, Kalax.0166s0013, Kalax.0110s0023, Kalax.0643s0026, Kalax.0616s0024, Kalax.1389s0002, Kalax.0035s0118, Kalax.1570s0003, Kalax.0106s0067, Kalax.0492s0034, Kalax.0364s0032, Kalax.0253s0058, Kalax.1327s0004, Kalax.0146s0049, Kalax.1160s0008, Kalax.1424s0001, Kalax.0865s0006, Kalax.0945s0011, Kalax.0173s0045, Kalax.0296s0026,
Kalax.0478s0009, Kalax.0049s0090, Kalax.0484s0004, Kalax.0060s0109, Kalax.0379s0033, Kalax.0002s0304, Kalax.0722s0010, Kalax.0351s0017, Kalax.0158s0067, Kalax.1307s0001, Kalax.0031s0107, Kalax.0233s0029, Kalax.0878s0002, Kalax.0230s0014, Kalax.0132s0040, Kalax.0415s0013, Kalax.0593s0026, Kalax.0835s0016, Kalax.0126s0048, Kalax.0089s0064, Kalax.0177s0084, Kalax.1633s0005, Kalax.0644s0026, Kalax.0535s0008, Kalax.0418s0015,
Kalax.0349s0012, Kalax.0154s0049, Kalax.0114s0053, Kalax.1160s0003, Kalax.0244s0020, Kalax.0938s0001, Kalax.0361s0017, Kalax.0868s0012, Kalax.0930s0013, Kalax.0535s0009, Kalax.1116s0003, Kalax.0037s0074, Kalax.0566s0002, Kalax.0752s0032, Kalax.0278s0049, Kalax.0028s0090, Kalax.0322s0024, Kalax.0222s0028, Kalax.0262s0005, Kalax.0377s0030, Kalax.1331s0003, Kalax.0003s0118, Kalax.0055s0035, Kalax.0263s0005, Kalax.0441s0045,
Kalax.0386s0027, Kalax.0071s0024, Kalax.0540s0013, Kalax.0006s0256, Kalax.0082s0069, Kalax.0762s0001, Kalax.0687s0001, Kalax.0339s0011, Kalax.0428s0021, Kalax.0052s0026, Kalax.0192s0052, Kalax.1284s0009, Kalax.1453s0004, Kalax.0585s0013, Kalax.0004s0093, Kalax.0878s0006, Kalax.0006s0213, Kalax.0095s0052, Kalax.0318s0026, Kalax.0054s0111, Kalax.0591s0016, Kalax.0126s0066, Kalax.0693s0011, Kalax.1285s0001, Kalax.0036s0049,
Kalax.0078s0004, Kalax.1024s0005, Kalax.0127s0013, Kalax.0271s0021, Kalax.0452s0035, Kalax.1265s0001, Kalax.0038s0029, Kalax.0119s0032, Kalax.1049s0008, Kalax.0216s0065, Kalax.0004s0200, Kalax.0570s0003, Kalax.0335s0033, Kalax.1067s0001, Kalax.0265s0034, Kalax.0603s0013, Kalax.0425s0036, Kalax.0302s0041, Kalax.0107s0025, Kalax.0731s0024, Kalax.0204s0063, Kalax.0711s0003, Kalax.1150s0009, Kalax.0299s0037, Kalax.0035s0104,
Kalax.0427s0022, Kalax.0905s0014, Kalax.0940s0013, Kalax.0041s0078, Kalax.0106s0028, Kalax.0039s0121, Kalax.0234s0023, Kalax.0621s0019, Kalax.0012s0012, Kalax.0058s0004, Kalax.0604s0012, Kalax.0128s0053, Kalax.0990s0011, Kalax.0220s0005, Kalax.0530s0016, Kalax.0493s0017, Kalax.0182s0079, Kalax.0805s0020, Kalax.0320s0018, Kalax.0163s0036, Kalax.0070s0037, Kalax.0025s0123, Kalax.1397s0002, Kalax.0114s0042, Kalax.0068s0107,
Kalax.0023s0051, Kalax.0415s0019, Kalax.0312s0006, Kalax.1594s0002, Kalax.0040s0033, Kalax.0111s0043, Kalax.0163s0022, Kalax.0068s0055, Kalax.0194s0022, Kalax.0329s0019, Kalax.0708s0018, Kalax.0216s0062, Kalax.0321s0004, Kalax.0013s0056, Kalax.0210s0038, Kalax.1798s0001, Kalax.0343s0005, Kalax.0555s0029, Kalax.0179s0049, Kalax.0235s0013, Kalax.0208s0021, Kalax.0046s0053, Kalax.0049s0060, Kalax.1197s0006, Kalax.0034s0021,
Kalax.0046s0022, Kalax.0359s0020, Kalax.0093s0025, Kalax.0021s0094, Kalax.0494s0006, Kalax.0558s0022, Kalax.0510s0002, Kalax.0901s0008, Kalax.0501s0009, Kalax.0002s0052, Kalax.0789s0013, Kalax.0173s0014, Kalax.0485s0040, Kalax.0164s0098, Kalax.0094s0022, Kalax.0038s0005, Kalax.1397s0001, Kalax.0093s0071, Kalax.1302s0005, Kalax.0809s0011, Kalax.0073s0091, Kalax.0969s0005, Kalax.0760s0014, Kalax.0096s0005, Kalax.1392s0004,
Kalax.1176s0008, Kalax.0274s0010, Kalax.0487s0036, Kalax.2128s0001, Kalax.0550s0021, Kalax.0041s0109, Kalax.0280s0027, Kalax.0021s0023, Kalax.0499s0019, Kalax.0669s0024, Kalax.0091s0097, Kalax.0008s0002, Kalax.0057s0102, Kalax.0128s0042, Kalax.0186s0014, Kalax.1302s0009, Kalax.0377s0043, Kalax.0606s0016, Kalax.0273s0052, Kalax.0142s0033, Kalax.0446s0004, Kalax.0009s0205, Kalax.0066s0005, Kalax.0037s0115, Kalax.0017s0165,
Kalax.1244s0003, Kalax.0232s0002, Kalax.0917s0003, Kalax.0154s0011, Kalax.1202s0006, Kalax.0032s0084, Kalax.0634s0026, Kalax.0153s0056, Kalax.0031s0089, Kalax.0754s0014, Kalax.0187s0031, Kalax.0132s0001, Kalax.0364s0002, Kalax.0291s0005, Kalax.0149s0023, Kalax.0212s0017, Kalax.0034s0161, Kalax.0906s0014, Kalax.0241s0002, Kalax.0984s0007, Kalax.0987s0008, Kalax.0296s0021, Kalax.0067s0117, Kalax.0165s0054, Kalax.0555s0002,
Kalax.0828s0003, Kalax.0066s0027, Kalax.0880s0011, Kalax.0328s0038, Kalax.0104s0027, Kalax.0652s0005, Kalax.0122s0005, Kalax.0146s0035, Kalax.0280s0005, Kalax.0398s0004, Kalax.0134s0011, Kalax.1108s0009, Kalax.0357s0006, Kalax.0006s0184, Kalax.0435s0003, Kalax.0146s0015, Kalax.0095s0068, Kalax.0014s0051, Kalax.0762s0022, Kalax.1153s0005, Kalax.0604s0017, Kalax.0244s0039, Kalax.0056s0004, Kalax.0031s0006, Kalax.1017s0013,
Kalax.0987s0006, Kalax.0011s0059, Kalax.0012s0064, Kalax.0709s0011, Kalax.0140s0058, Kalax.0014s0076, Kalax.0075s0002, Kalax.1275s0005, Kalax.0327s0002, Kalax.0523s0003, Kalax.0496s0019, Kalax.0491s0009, Kalax.0470s0033, Kalax.0039s0022, Kalax.0674s0007, Kalax.1697s0001, Kalax.1277s0005, Kalax.0605s0017, Kalax.0058s0096, Kalax.0053s0060, Kalax.0374s0025, Kalax.0486s0014, Kalax.0096s0019, Kalax.0052s0022, Kalax.0265s0013,
Kalax.0215s0049, Kalax.0397s0030, Kalax.0539s0022, Kalax.1062s0007, Kalax.0049s0093, Kalax.0001s0226, Kalax.0146s0030, Kalax.0120s0028, Kalax.0196s0021, Kalax.0099s0051, Kalax.0651s0001, Kalax.0225s0053, Kalax.0977s0006, Kalax.0006s0038, Kalax.0048s0093, Kalax.0224s0019, Kalax.0310s0007, Kalax.0701s0015, Kalax.0025s0080, Kalax.0879s0005, Kalax.0082s0015, Kalax.0549s0038, Kalax.0419s0029, Kalax.0100s0015, Kalax.1251s0002,
Kalax.0186s0036, Kalax.0463s0028, Kalax.0560s0016, Kalax.0060s0025, Kalax.0191s0052, Kalax.0031s0040, Kalax.0048s0086, Kalax.0095s0029, Kalax.0038s0118, Kalax.0281s0015, Kalax.0043s0020, Kalax.0596s0036, Kalax.0556s0017, Kalax.0285s0031, Kalax.0410s0026, Kalax.0009s0186, Kalax.0095s0061, Kalax.0167s0032, Kalax.0096s0018, Kalax.0303s0048, Kalax.0003s0016, Kalax.0009s0074, Kalax.1124s0008, Kalax.0106s0034, Kalax.0181s0072,
Kalax.0088s0044, Kalax.0479s0027, Kalax.0151s0016, Kalax.0024s0010, Kalax.0181s0004, Kalax.1352s0001, Kalax.0236s0005, Kalax.0070s0073, Kalax.0161s0037, Kalax.0114s0057, Kalax.0864s0011, Kalax.0045s0132, Kalax.0034s0063, Kalax.0002s0058, Kalax.0458s0018, Kalax.1179s0006, Kalax.0125s0054, Kalax.0034s0171, Kalax.0681s0010, Kalax.0631s0018, Kalax.0172s0021, Kalax.0193s0064, Kalax.0177s0002, Kalax.0082s0054, Kalax.0096s0042,
Kalax.1171s0005, Kalax.0061s0035, Kalax.0049s0026, Kalax.0166s0071, Kalax.0410s0016, Kalax.0311s0023, Kalax.0061s0034, Kalax.1344s0001, Kalax.0984s0002, Kalax.0001s0180, Kalax.0387s0049, Kalax.1426s0004, Kalax.0537s0017, Kalax.0686s0003, Kalax.1508s0002, Kalax.0184s0019, Kalax.0795s0007, Kalax.0009s0192, Kalax.0190s0030, Kalax.0849s0005, Kalax.0137s0025, Kalax.0058s0010, Kalax.1431s0003, Kalax.0035s0073, Kalax.0217s0013,
Kalax.0142s0015, Kalax.0316s0018, Kalax.0283s0036, Kalax.0725s0007, Kalax.1239s0003, Kalax.0180s0022, Kalax.0327s0054, Kalax.0166s0045, Kalax.0075s0056, Kalax.0690s0020, Kalax.0572s0019, Kalax.0032s0115, Kalax.0186s0061, Kalax.0214s0025, Kalax.0053s0094, Kalax.0751s0009, Kalax.0002s0253, Kalax.0137s0040, Kalax.0215s0060, Kalax.0060s0017, Kalax.0216s0008, Kalax.0080s0035, Kalax.1319s0004, Kalax.0112s0013, Kalax.1046s0009,
Kalax.0187s0015, Kalax.0462s0007, Kalax.1127s0009, Kalax.0453s0030, Kalax.1219s0003, Kalax.0591s0030, Kalax.0524s0009, Kalax.1173s0003, Kalax.0040s0059, Kalax.0364s0018, Kalax.0117s0065, Kalax.0409s0006, Kalax.1319s0005, Kalax.0938s0012, Kalax.0199s0059, Kalax.0236s0044, Kalax.0095s0055, Kalax.0079s0077, Kalax.0268s0022, Kalax.0423s0028, Kalax.0332s0006, Kalax.0051s0090, Kalax.0012s0062, Kalax.0194s0040, Kalax.0280s0022,
Kalax.0054s0079, Kalax.0396s0043, Kalax.0375s0052, Kalax.0437s0018, Kalax.0237s0046, Kalax.0073s0070, Kalax.0013s0094, Kalax.0009s0024, Kalax.0053s0144, Kalax.0045s0148, Kalax.0011s0041, Kalax.0164s0024, Kalax.0585s0022, Kalax.0006s0053, Kalax.0001s0052, Kalax.0074s0030, Kalax.0131s0019, Kalax.0089s0045, Kalax.0112s0041, Kalax.0008s0078, Kalax.0518s0004, Kalax.0363s0040, Kalax.0263s0006, Kalax.1449s0006, Kalax.0935s0002,
Kalax.0004s0103, Kalax.1453s0002, Kalax.0250s0043, Kalax.0060s0147, Kalax.0707s0011, Kalax.0010s0089, Kalax.0883s0011, Kalax.0013s0038, Kalax.0576s0008, Kalax.0072s0040, Kalax.0006s0026, Kalax.0315s0026, Kalax.0001s0129, Kalax.0013s0205, Kalax.0292s0001, Kalax.0158s0060, Kalax.0006s0146, Kalax.0104s0081, Kalax.0173s0021, Kalax.0019s0157, Kalax.1548s0002, Kalax.0053s0054, Kalax.0048s0123, Kalax.0615s0012, Kalax.0086s0091,
Kalax.0035s0010, Kalax.0649s0002, Kalax.0040s0089, Kalax.0677s0016, Kalax.0029s0003, Kalax.0093s0074, Kalax.0269s0043, Kalax.0449s0019, Kalax.0372s0010, Kalax.0009s0275, Kalax.0282s0009, Kalax.0039s0155, Kalax.0053s0110, Kalax.0544s0033, Kalax.0032s0114, Kalax.0019s0163, Kalax.0592s0006, Kalax.0026s0177, Kalax.0192s0051, Kalax.0485s0032, Kalax.0437s0036, Kalax.0042s0148, Kalax.0055s0131, Kalax.0004s0238, Kalax.0230s0057,
Kalax.0342s0034, Kalax.0054s0072, Kalax.1283s0001, Kalax.0014s0160, Kalax.0364s0029, Kalax.0100s0097, Kalax.0164s0019, Kalax.0687s0003, Kalax.1086s0004, Kalax.0214s0027, Kalax.0834s0008, Kalax.0708s0007, Kalax.3060s0001, Kalax.0881s0002, Kalax.0102s0055, Kalax.0038s0169, Kalax.0247s0016, Kalax.0001s0249, Kalax.0174s0001, Kalax.0460s0030, Kalax.0010s0008, Kalax.0162s0004, Kalax.1465s0005, Kalax.1699s0003
